Teichoic acid biosynthesis in Paenibacillus yonginensis

Class: Cell wall biogenesis. Proteins placed by automatic annotation (unreviewed entries).

Member: N-acetylglucosaminyldiphosphoundecaprenol N-acetyl-beta-D-mannosaminyltransferase (EC 2.4.1.187). Genes: AWM70_17330 (A0A1B1N3V8)
  UDP-N-acetyl-alpha-D-mannosamine + N-acetyl-alpha-D-glucosaminyl-di-trans,octa-cis-undecaprenyl diphosphate = N-acetyl-beta-D-mannosaminyl-(1->4)-N-acetyl-alpha-D-glucosaminyl di-trans,octa-cis-undecaprenyl diphosphate + UDP + H(+) [RHEA:16053]
